One subsystem of EMBL GEMs Devosia limi DSM 17137, a genome-scale metabolic model of Devosia limi DSM 17137: 3 reactions and 3 genes.
The model file names no subsystems; reactions are grouped by the subsystem or pathway that their identifiers have in BiGG, VMH, KEGG or MetaCyc, so a group may be only a fragment of its pathway.

reaction | equation | compartment | EC | gene rule | PMID
Ribitol transport in via proton symporter | H+ [extracellular space] + Ribitol [extracellular space] → H+ [cytosol] + Ribitol [cytosol] | several | - | - | -
Ribitol dehydrogenase | NAD+ + Ribitol ⇌ H+ + NADH + D-Ribulose | cytosol | 1.1.1.56 | WP_046134419.1 | -
RBK Dr | ATP + D-Ribulose → ADP + H+ + D-Ribulose 5-phosphate | cytosol | 2.7.1.16, 2.7.1.47 | WP_046136575.1 or WP_072866484.1 | -

Subsystem: Pentose and glucuronate interconversions